Bacterial secretion system - Bradyrhizobium betae
KEGG pathway bbet03070
Organism: Bradyrhizobium betae (Prokaryotes > Bacteria > Alphaproteobacteria > Bradyrhizobium)
Derived from the reference map by orthology, which does not show that the pathway is active here.
Class: Environmental Information Processing > Membrane transport

[Genes]
- F8237_04870: TolC family outer membrane protein [K12340]
- F8237_33620: TolC family outer membrane protein [K12340]
- F8237_28885: HlyD family type I secretion periplasmic adaptor subunit [K11003]
- F8237_28890: type I secretion system permease/ATPase [K11004]
- gspD (F8237_28915): type II secretion system protein GspD [K02453]
- F8237_28925: type II secretion system F family protein [K02455]
- gspG (F8237_28930): type II secretion system protein GspG [K02456]
- F8237_28935: prepilin-type N-terminal cleavage/methylation domain-containing protein [K02457]
- F8237_28940: type II secretion system protein [K02458]
- F8237_28945: general secretion pathway protein GspJ [K02459]
- F8237_28950: general secretion pathway protein GspK [K02460]
- F8237_28955: PilN domain-containing protein [K02461]
- F8237_28960: general secretion pathway protein GspM [K02462]
- F8237_28920: type II/IV secretion system protein [K02454; EC 7.4.2.8]
- F8237_27770: preprotein translocase subunit SecD [K03072]
- secD (F8237_31945): protein translocase subunit SecD [K03072]
- secF (F8237_31950): protein translocase subunit SecF [K03074]
- secE (F8237_29265): preprotein translocase subunit SecE [K03073]
- secG (F8237_31620): preprotein translocase subunit SecG [K03075]
- secY (F8237_29450): preprotein translocase subunit SecY [K03076]
- yajC (F8237_31940): preprotein translocase subunit YajC [K03210]
- yidC (F8237_12420): membrane protein insertase YidC [K03217]
- secA (F8237_17300): preprotein translocase subunit SecA [K03070; EC 7.4.2.8]
- ftsY (F8237_16220): signal recognition particle-docking protein FtsY [K03110]
- secB (F8237_15410): protein-export chaperone SecB [K03071]
- F8237_16180: signal recognition particle protein [K03106; EC 3.6.5.4]
- F8237_31890: twin-arginine translocase TatA/TatE family subunit [K03116]
- tatB (F8237_31895): twin-arginine translocase subunit TatB [K03117]
- tatC (F8237_31900): twin-arginine translocase subunit TatC [K03118]
- F8237_34700: conjugal transfer protein TrbC [K03197]
- F8237_34695: conjugal transfer protein [K03198]
- virB9 (F8237_34655): P-type conjugative transfer protein VirB9 [K03204]
- F8237_34665: conjugal transfer protein TrbL [K03201]
- F8237_34660: virB8 family protein [K03203]
- F8237_34650: TrbI/VirB10 family protein [K03195]
- F8237_34690: VirB4 family type IV secretion/conjugal transfer ATPase [K03199; EC 7.4.2.8]
- virB11 (F8237_34645): P-type DNA transfer ATPase VirB11 [K03196; EC 7.4.2.8]
- F8237_34640: TraM recognition domain-containing protein [K03205; EC 7.4.2.8]
